Organism: Vibrio eleionomae. Proteins placed by automatic annotation (unreviewed entries).

Sub-pathway: xanthine from guanine
Step 1 of 1: guanine deaminase (EC 3.5.4.3). Genes: guaD (F9817_09245, A0A7X4RUK9)
  guanine + H2O + H(+) = xanthine + NH4(+) [RHEA:14665]

Pathway: guanine degradation (purine metabolism) in Vibrio eleionomae.
